Organism: Eragrostis curvula
Source: MapMan bin assignment (PLAZA 5.0)

Genes assigned to this bin (14):
EJB05_07507, EJB05_07508, EJB05_07509, EJB05_07511, EJB05_19912, EJB05_19913, EJB05_19927, EJB05_19928, EJB05_38794, EJB05_45416, EJB05_45417, EJB05_45418, EJB05_45424, EJB05_45427

MapMan bin: Lipid metabolism > lipid droplet-associated activities > peroxygenase (CALEOSIN/CLO/PXG)
Identifier: 5.9.3
Parent bin: Lipid metabolism > lipid droplet-associated activities
